# Selenocompound metabolism - Hyperoodon ampullatus (northern bottlenose whale)
KEGG pathway hamp00450
Organism: Hyperoodon ampullatus (northern bottlenose whale)
Derived from the reference map by orthology, which does not show that the pathway is active here.
Only part of this genome's gene assignments is listed here.
Class: Metabolism > Metabolism of other amino acids

Reactions:
  L-Selenocysteine => L-Alanine + Hydrogen selenide. L-Selenocysteine + Reduced acceptor <=> Hydrogen selenide + L-Alanine + Acceptor (R03599, EC 4.4.1.16). Catalysed by selenocysteine lyase: SCLY (307057336).
  Hydrogen selenide => Selenophosphoric acid. ATP + Hydrogen selenide + H2O <=> AMP + Selenophosphoric acid + Orthophosphate (R03595, EC 2.7.9.3). Catalysed by selenide, water dikinase: SEPHS1 (307050451), SEPHS2 (307063583).
  O-Phosphoseryl-tRNA(Sec) + Selenophosphoric acid => L-Selenocysteinyl-tRNA(Sec). O-Phosphoseryl-tRNA(Sec) + Selenophosphoric acid + H2O <=> L-Selenocysteinyl-tRNA(Sec) + 2 Orthophosphate (R08224, EC 2.9.1.2). Catalysed by O-phospho-L-seryl-tRNASec:L-selenocysteinyl-tRNA synthase: SEPSECS (307048117).
  Se-Methyl-L-selenocysteine => Methaneselenol. Se-Methyl-L-selenocysteine + H2O <=> Pyruvate + Ammonia + Methaneselenol (R09366, EC 4.4.1.13). Catalysed by kynurenine---oxoglutarate transaminase / cysteine-S-conjugate beta-lyase / glutamine---phenylpyruvate transaminase: KYAT3 (307048810), LOC307054718 (307054718).
  Se-Methyl-L-selenocysteine => Methylselenopyruvate. Se-Methyl-L-selenocysteine + 4-Methylthio-2-oxobutanoic acid <=> Methylselenopyruvate + L-Methionine (R09373, EC 2.6.1.-). Catalysed by kynurenine---oxoglutarate transaminase / cysteine-S-conjugate beta-lyase / glutamine---phenylpyruvate transaminase: KYAT3, LOC307054718.
  L-Selenocystathionine => Selenohomocysteine. L-Selenocystathionine + H2O <=> Selenohomocysteine + Ammonia + Pyruvate (R04941, EC 4.4.1.13). Catalysed by kynurenine---oxoglutarate transaminase / cysteine-S-conjugate beta-lyase / glutamine---phenylpyruvate transaminase: KYAT3, LOC307054718.
  Selenite => Hydrogen selenide. Hydrogen selenide + 3 NADP+ + 3 H2O <=> Selenite + 3 NADPH + 5 H+ (R03596, EC 1.8.1.9). Catalysed by thioredoxin reductase (NADPH): TXNRD3 (307059841), TXNRD1 (307059981), TXNRD2 (307061970).
  Methylselenic acid => Methaneselenol. 2 NADPH + 2 H+ + Methylselenic acid <=> 2 NADP+ + 2 H2O + Methaneselenol (R09372, EC 1.8.1.9). Catalysed by thioredoxin reductase (NADPH): TXNRD3, TXNRD1, TXNRD2.
